O-Antigen nucleotide sugar biosynthesis - Lactococcus cremoris subsp. cremoris KW2
KEGG pathway llw00541
Organism: Lactococcus cremoris subsp. cremoris KW2 (Prokaryotes > Bacteria > Bacilli > Lactococcus)
The steps and any description are KEGG's general ones. This genome's genes are matched to them by orthology.
Class: Metabolism > Glycan biosynthesis and metabolism

dTDP-L-Rha biosynthesis, Glc-1P => dTDP-L-Rha (module M00793, complete in this genome):
Step 1: D-Glucose 1-phosphate => dTDP-glucose. dTTP + D-Glucose 1-phosphate <=> Diphosphate + dTDP-glucose (R02328, EC 2.7.7.24). Catalysed by glucose-1-phosphate thymidylyltransferase: rmlA (kw2_0187).
Step 2: dTDP-glucose => dTDP-4-oxo-6-deoxy-D-glucose. dTDP-glucose <=> dTDP-4-oxo-6-deoxy-D-glucose + H2O (R06513, EC 4.2.1.46). Catalysed by dTDP-glucose 4,6-dehydratase: rmlB (kw2_0190).
Step 3: dTDP-4-oxo-6-deoxy-D-glucose <=> dTDP-4-dehydro-beta-L-rhamnose (R06514, EC 5.1.3.13). Catalysed by dTDP-4-dehydrorhamnose 3,5-epimerase: rmlC (kw2_0188).
Step 4: dTDP-4-dehydro-beta-L-rhamnose => dTDP-L-rhamnose. dTDP-L-rhamnose + NADP+ <=> dTDP-4-dehydro-beta-L-rhamnose + NADPH + H+ (R02777, EC 1.1.1.133). Catalysed by dTDP-4-dehydrorhamnose reductase: rmlD (kw2_0191).

GDP-DDmanHep biosynthesis, sedoheptulose-7P => GDP-DDmanHep (module M01028, partly present):
Step 1: Sedoheptulose 7-phosphate <=> D-glycero-alpha-D-manno-Heptose 7-phosphate (R09769, EC 5.3.1.28). Catalysed by D-sedoheptulose 7-phosphate isomerase: kw2_2125.
Step 2: D-glycero-alpha-D-manno-Heptose 7-phosphate => D-glycero-alpha-D-manno-Heptose 1,7-bisphosphate. D-glycero-alpha-D-manno-Heptose 7-phosphate + ATP <=> D-glycero-alpha-D-manno-Heptose 1,7-bisphosphate + ADP (R09770, EC 2.7.1.168). Catalysed by D-glycero-alpha-D-manno-heptose-7-phosphate kinase: kw2_2126.
Step 3: D-glycero-alpha-D-manno-Heptose 1,7-bisphosphate => D-glycero-alpha-D-manno-Heptose 1-phosphate. D-glycero-alpha-D-manno-Heptose 1,7-bisphosphate + H2O <=> D-glycero-alpha-D-manno-Heptose 1-phosphate + Orthophosphate (R09771, EC 3.1.3.83). Catalysed by D-glycero-D-manno-heptose 1,7-bisphosphate phosphatase: kw2_2124.
Step 4: D-glycero-alpha-D-manno-Heptose 1-phosphate => GDP-D-glycero-alpha-D-manno-heptose. Reaction R09772. No gene is listed for this step.

Further reactions:
* Sedoheptulose 7-phosphate <=> D-glycero-beta-D-manno-Heptose 7-phosphate (R05645, EC 5.3.1.28). Catalysed by D-sedoheptulose 7-phosphate isomerase: kw2_2125.
* D-glycero-beta-D-manno-Heptose 1,7-bisphosphate => D-glycero-beta-D-manno-Heptose 1-phosphate. D-glycero-beta-D-manno-Heptose 1,7-bisphosphate + H2O <=> D-glycero-beta-D-manno-Heptose 1-phosphate + Orthophosphate (R05647, EC 3.1.3.82). Catalysed by D-glycero-D-manno-heptose 1,7-bisphosphate phosphatase: kw2_2124.
* UDP-N-acetyl-alpha-D-glucosamine <=> UDP-N-acetyl-D-mannosamine (R00420, EC 5.1.3.14). Catalysed by UDP-N-acetylglucosamine 2-epimerase (non-hydrolysing): kw2_1220.
* D-Glucose 1-phosphate <=> UDP-glucose. UTP + D-Glucose 1-phosphate <=> Diphosphate + UDP-glucose (R00289, EC 2.7.7.9). Catalysed by UTP--glucose-1-phosphate uridylyltransferase: galU (kw2_1325).
* N-Acetyl-alpha-D-glucosamine 1-phosphate => UDP-N-acetyl-alpha-D-glucosamine. UTP + N-Acetyl-alpha-D-glucosamine 1-phosphate <=> Diphosphate + UDP-N-acetyl-alpha-D-glucosamine (R00416, EC 2.7.7.23). Catalysed by bifunctional UDP-N-acetylglucosamine pyrophosphorylase / glucosamine-1-phosphate N-acetyltransferase: glmU (kw2_1941).

Modules complete in this genome:
* dTDP-L-Rha biosynthesis, Glc-1P => dTDP-L-Rha (M00793)
